Glycerophospholipid metabolism in [Eubacterium] eligens (metagenomic species pangenome msp_0029)
Subsystem of Gut microbiome atlas model msp_0029, a genome-scale metabolic model of [Eubacterium] eligens (metagenomic species pangenome msp_0029). It holds 11 reactions.
The model file names no subsystems; reactions are grouped by the subsystem or pathway that their identifiers have in BiGG, VMH, KEGG or MetaCyc, so a group may be only a fragment of its pathway.

1. Ethanolamine-phosphate phospho-lyase (deaminating), EC 4.2.3.2
   H2O + Phosphoethanolamine -> Phosphate + NH3 + H+ + Acetaldehyde  (cytosol)

2. sn-Glycero-3-phosphocholine glycerophosphohydrolase, EC 3.1.4.2, 3.1.4.46
   H2O + Glycerophosphocholine -> Glycerol-3-phosphate + Choline  (cytosol)

3. sn-Glycerol-3-phosphate:(acceptor) 2-oxidoreductase, EC 1.1.99.5
   FAD + Glycerol-3-phosphate <-> Glycerone-phosphate + FADH2  (cytosol)

4. sn-Glycerol-3-phosphate:NAD+ 2-oxidoreductase, EC 1.1.1.8, 1.1.1.94, 1.1.1.261
   NADH + H+ + Glycerone-phosphate -> NAD + Glycerol-3-phosphate  (cytosol)

5. CTP:sn-glycerol-3-phosphate cytidylyltransferase, EC 2.7.7.39
   CTP + Glycerol-3-phosphate <-> PPi + CDPglycerol  (cytosol)

6. CDPdiacylglycerol:sn-glycerol-3-phosphate 3-phosphatidyltransferase, EC 2.7.8.5
   Glycerol-3-phosphate + CDP-diacylglycerol -> CMP + Phosphatidylglycerophosphate  (cytosol)

7. Phosphatidylglycerophosphate phosphohydrolase, EC 3.1.3.27
   H2O + Phosphatidylglycerophosphate -> Phosphate + H+ + Phosphatidylglycerol  (cytosol)

8. cardiolipin synthase, EC 2.7.8.-
   2 Phosphatidylglycerol <-> Glycerol + Cardiolipin  (cytosol)

9. sn-Glycero-3-phosphoethanolamine glycerophosphohydrolase, EC 3.1.4.2, 3.1.4.46
   H2O + Glycerophosphoethanolamine -> Glycerol-3-phosphate + Aminoethanol  (cytosol)

10. CTP:choline-phosphate cytidylyltransferase, EC 2.7.7.15
   CTP + Phosphocholine <-> PPi + CDPcholine  (cytosol)

11. CTP:phosphatidate cytidyltransferase, EC 2.7.7.41
   CTP + 1,2-diacyl-sn-glycerol 3-phosphate <-> PPi + CDP-diacylglycerol  (cytosol)